L-isoleucine biosynthesis in Rhodothalassium salexigens DSM 2132

Class: Amino-acid biosynthesis. Proteins placed by automatic annotation (unreviewed entries).

Sub-pathway: L-isoleucine from 2-oxobutanoate
Step 1 of 4: acetolactate synthase (EC 2.2.1.6). Genes: EV659_10651 (A0A4R2PF22)
  2 pyruvate + H(+) = (2S)-2-acetolactate + CO2 [RHEA:25249]
Step 2 of 4: ketol-acid reductoisomerase (NADP(+)) (EC 1.1.1.86); ketol-acid reductoisomerase [NAD(P)(+)] (EC 1.1.1.383). Genes: ilvC (EV659_11361, A0A4R2P8Z7), ilvC (EV659_10650, A0A4R2PF39)
  (2R)-2,3-dihydroxy-3-methylbutanoate + NADP(+) = (2S)-2-acetolactate + NADPH + H(+) [RHEA:22068]
  (2R,3R)-2,3-dihydroxy-3-methylpentanoate + NADP(+) = (S)-2-ethyl-2-hydroxy-3-oxobutanoate + NADPH + H(+) [RHEA:13493]
Step 3 of 4: dihydroxy-acid dehydratase (EC 4.2.1.9). Genes: ilvD (EV659_10649, A0A4R2PI94)
  (2R,3R)-2,3-dihydroxy-3-methylpentanoate = (S)-3-methyl-2-oxopentanoate + H2O [RHEA:27694]
  (2R)-2,3-dihydroxy-3-methylbutanoate = 3-methyl-2-oxobutanoate + H2O [RHEA:24809]
Step 4 of 4: branched-chain-amino-acid transaminase (EC 2.6.1.42). Genes: ilvE (EV659_10654, A0A4V2SP56)
  L-leucine + 2-oxoglutarate = 4-methyl-2-oxopentanoate + L-glutamate [RHEA:18321]
  L-isoleucine + 2-oxoglutarate = (S)-3-methyl-2-oxopentanoate + L-glutamate [RHEA:24801]
  L-valine + 2-oxoglutarate = 3-methyl-2-oxobutanoate + L-glutamate [RHEA:24813]
